Clusters of the STRING functional association network
Organism: Cellulophaga baltica 18

Mostly uncharacterized, incl. Protein of unknown function DUF4270, and Establishment of competence for transformation: AIZ40608.1, AIZ40646.1, AIZ40663.1, AIZ40727.1, AIZ40731.1, AIZ40860.1, AIZ41425.1, AIZ42186.1, AIZ42552.1, AIZ42770.1, AIZ43223.1
Mixed, incl. Protein of unknown function DUF4270, and Esterase-like: AIZ40646.1, AIZ40663.1, AIZ40727.1, AIZ40731.1, AIZ42186.1, AIZ42552.1
Mixed, incl. Establishment of competence for transformation, and Antioxidant activity: AIZ40608.1, AIZ40860.1, AIZ41425.1, AIZ42770.1, AIZ43223.1
Mixed, incl. RmlD-like substrate binding domain, and Dioxygenase activity: AIZ41641.1, AIZ42176.1, AIZ43103.1, AIZ43150.1, AIZ43155.1, AIZ43258.1
Transporter-associated domain, and Lipid transporter activity: AIZ40535.1, AIZ40536.1, AIZ40537.1, AIZ40538.1, AIZ40539.1
Mannosylation, and Uroporphyrinogen-III synthase HemD: AIZ40629.1, AIZ40631.1, AIZ40632.1, AIZ40633.1, AIZ43643.1
Mixed, incl. TRAM domain, and Steroid metabolic process: AIZ40155.1, AIZ41924.1, AIZ41925.1, AIZ41926.1, AIZ43154.1
Mixed, incl. Lipid degradation, and Outer membrane protein beta-barrel domain: AIZ40518.1, AIZ41017.1, AIZ41019.1, AIZ41198.1, AIZ42819.1, AIZ42820.1
Mixed, incl. Cytokinetic process, and Peptidase M23: AIZ41936.1, AIZ41937.1, AIZ41938.1, AIZ41939.1, AIZ41940.1
Mostly uncharacterized, incl. M61 glycyl aminopeptidase, and GDSL-like Lipase/Acylhydrolase: AIZ40660.1, AIZ40724.1, AIZ40725.1, AIZ40991.1, AIZ40992.1, AIZ41005.1, AIZ43693.1, AIZ41417.1, AIZ43703.1, AIZ42018.1, AIZ43379.1
Mixed, incl. Domain of unknown function DUF11, and Type IX secretion system membrane protein PorP/SprF: AIZ40660.1, AIZ40991.1, AIZ40992.1, AIZ43693.1, AIZ43379.1
Mostly uncharacterized, incl. CHU_C Type IX secretion signal domain, and Type IX secretion system membrane protein PorP/SprF: AIZ40161.1, AIZ40162.1, AIZ40231.1, AIZ40391.1, AIZ40392.1, AIZ40553.1, AIZ40623.1, AIZ40624.1, AIZ40700.1, AIZ40739.1, AIZ40746.1, AIZ40747.1, AIZ40748.1, AIZ40993.1, AIZ40994.1, AIZ41006.1, AIZ41062.1, AIZ41156.1, AIZ41290.1, AIZ41291.1, AIZ41321.1, AIZ41322.1, AIZ41349.1, AIZ41456.1, AIZ41512.1, AIZ41647.1, AIZ41648.1, AIZ41649.1, AIZ41650.1, AIZ41651.1, AIZ41652.1, AIZ41653.1, AIZ41654.1, AIZ41655.1, AIZ41656.1, AIZ41657.1, AIZ41658.1, AIZ41660.1, AIZ41661.1, AIZ41747.1, AIZ41748.1, AIZ41749.1, AIZ41750.1, AIZ42416.1, AIZ42536.1, AIZ42742.1, AIZ42755.1, AIZ43090.1, AIZ43097.1, AIZ43317.1, AIZ43318.1, AIZ43856.1, AIZ43511.1
Mixed, incl. CHU_C Type IX secretion signal domain, and Type IX secretion system membrane protein PorP/SprF: AIZ40161.1, AIZ40162.1, AIZ40391.1, AIZ40392.1, AIZ40553.1, AIZ40623.1, AIZ40624.1, AIZ40700.1, AIZ40739.1, AIZ40746.1, AIZ40747.1, AIZ40748.1, AIZ40993.1, AIZ40994.1, AIZ41062.1, AIZ41156.1, AIZ41290.1, AIZ41291.1, AIZ41321.1, AIZ41322.1, AIZ41349.1, AIZ41456.1, AIZ41512.1, AIZ41747.1, AIZ41748.1, AIZ41749.1, AIZ41750.1, AIZ42416.1, AIZ42536.1, AIZ42742.1, AIZ42755.1, AIZ43090.1, AIZ43097.1, AIZ43317.1, AIZ43318.1, AIZ43511.1
Mixed, incl. CHU_C Type IX secretion signal domain, and Type IX secretion system membrane protein PorP/SprF: AIZ40161.1, AIZ40162.1, AIZ40391.1, AIZ40392.1, AIZ40553.1, AIZ40700.1, AIZ40739.1, AIZ40993.1, AIZ40994.1, AIZ41062.1, AIZ41156.1, AIZ41290.1, AIZ41291.1, AIZ41321.1, AIZ41322.1, AIZ41456.1, AIZ41512.1, AIZ41747.1, AIZ41748.1, AIZ41749.1, AIZ41750.1, AIZ42416.1, AIZ42536.1, AIZ42742.1, AIZ42755.1, AIZ43090.1, AIZ43097.1, AIZ43511.1
Mixed, incl. CHU_C Type IX secretion signal domain, and Peptidoglycan binding: AIZ40161.1, AIZ40162.1, AIZ40391.1, AIZ40392.1, AIZ40553.1, AIZ40700.1, AIZ40739.1, AIZ40993.1, AIZ40994.1, AIZ41156.1, AIZ41290.1, AIZ41291.1, AIZ41456.1, AIZ41512.1, AIZ41747.1, AIZ42416.1, AIZ42536.1, AIZ42742.1, AIZ43090.1, AIZ43097.1, AIZ43511.1
Mixed, incl. CHU_C Type IX secretion signal domain, and CalX-like domain superfamily: AIZ40161.1, AIZ40162.1, AIZ40553.1, AIZ40739.1, AIZ40993.1, AIZ40994.1, AIZ41156.1, AIZ41290.1, AIZ41291.1, AIZ41512.1, AIZ41747.1, AIZ42416.1, AIZ42536.1, AIZ42742.1, AIZ43511.1
Mixed, incl. CHU_C Type IX secretion signal domain, and N-acetylmuramoyl-L-alanine amidase: AIZ40161.1, AIZ40553.1, AIZ40739.1, AIZ40993.1, AIZ40994.1, AIZ41156.1, AIZ41512.1, AIZ42416.1, AIZ42536.1, AIZ42742.1
Mixed, incl. Gliding motility-associated, C-terminal domain, and Alpha/Beta hydrolase fold: AIZ40161.1, AIZ41156.1, AIZ41512.1, AIZ42536.1, AIZ42742.1
Mixed, incl. Lamin tail domain, and Secretion system C-terminal sorting domain: AIZ40623.1, AIZ40624.1, AIZ40746.1, AIZ40747.1, AIZ40748.1, AIZ41349.1
Mixed, incl. Starch binding, and DNA replication initiation: AIZ41647.1, AIZ41648.1, AIZ41649.1, AIZ41650.1, AIZ41651.1, AIZ41652.1, AIZ41653.1, AIZ41654.1, AIZ41655.1, AIZ41656.1, AIZ41657.1, AIZ41658.1, AIZ41660.1, AIZ41661.1
Starch binding, and Biological process involved in interaction with host: AIZ41650.1, AIZ41651.1, AIZ41652.1, AIZ41653.1, AIZ41654.1
Mixed, incl. DNA replication initiation, and Peptidase family M1 domain: AIZ41655.1, AIZ41656.1, AIZ41657.1, AIZ41658.1, AIZ41660.1, AIZ41661.1
RNA polymerase activity, and Transcription termination: nusA, nusG, rpoB, rpoC, AIZ43834.1
Mostly uncharacterized, incl. Outer membrane protein, bacterial, and Type IX secretion system membrane protein PorP/SprF: AIZ40144.1, AIZ40148.1, AIZ40149.1, AIZ40404.1, AIZ40405.1, AIZ40501.1, AIZ40502.1, AIZ40503.1, AIZ40504.1, AIZ40505.1, AIZ40643.1, AIZ40685.1, AIZ41014.1, AIZ43684.1, AIZ41015.1, AIZ41025.1, AIZ41087.1, AIZ41201.1, AIZ41429.1, AIZ41432.1, AIZ41466.1, AIZ41496.1, AIZ41497.1, AIZ43704.1, AIZ41517.1, AIZ41519.1, AIZ41521.1, AIZ41522.1, AIZ41523.1, AIZ41524.1, AIZ41580.1, AIZ41581.1, AIZ41625.1, AIZ41634.1, AIZ41745.1, AIZ41746.1, AIZ41773.1, AIZ42066.1, AIZ42271.1, AIZ42314.1, AIZ42315.1, AIZ42316.1, AIZ42421.1, AIZ42422.1, AIZ42423.1, AIZ42473.1, AIZ42481.1, AIZ42610.1, AIZ42821.1, AIZ42884.1, AIZ43087.1, AIZ43254.1, AIZ43442.1, AIZ43443.1, AIZ43445.1, AIZ43446.1, AIZ43460.1
Mixed, incl. Outer membrane protein, bacterial, and Type IX secretion system membrane protein PorP/SprF: AIZ40148.1, AIZ40149.1, AIZ40404.1, AIZ40405.1, AIZ40501.1, AIZ40502.1, AIZ40503.1, AIZ40504.1, AIZ40505.1, AIZ40643.1, AIZ40685.1, AIZ41025.1, AIZ41087.1, AIZ41466.1, AIZ41496.1, AIZ41497.1, AIZ43704.1, AIZ41517.1, AIZ41519.1, AIZ41521.1, AIZ41522.1, AIZ41523.1, AIZ41524.1, AIZ41580.1, AIZ41581.1, AIZ41625.1, AIZ41634.1, AIZ41745.1, AIZ41746.1, AIZ41773.1, AIZ42066.1, AIZ42271.1, AIZ42314.1, AIZ42315.1, AIZ42316.1, AIZ42421.1, AIZ42422.1, AIZ42423.1, AIZ42473.1, AIZ42481.1, AIZ42610.1, AIZ42884.1, AIZ43254.1, AIZ43442.1, AIZ43443.1, AIZ43445.1, AIZ43446.1
Mostly uncharacterized, incl. Chaperone protein Skp, and C-type lectin fold: AIZ40148.1, AIZ40149.1, AIZ40404.1, AIZ40405.1, AIZ40501.1, AIZ40502.1, AIZ40503.1, AIZ40504.1, AIZ40505.1, AIZ40643.1, AIZ40685.1, AIZ41025.1, AIZ41466.1, AIZ41517.1, AIZ41519.1, AIZ41521.1, AIZ41522.1, AIZ41523.1, AIZ41524.1, AIZ41580.1, AIZ41581.1, AIZ41625.1, AIZ41634.1, AIZ42066.1, AIZ42271.1, AIZ42473.1, AIZ42481.1, AIZ42884.1, AIZ43254.1
Mostly uncharacterized, incl. C-type lectin fold, and Ribosome hibernation promotion factor-like: AIZ40148.1, AIZ40149.1, AIZ40404.1, AIZ40405.1, AIZ40501.1, AIZ40502.1, AIZ40503.1, AIZ40504.1, AIZ40505.1, AIZ40643.1, AIZ40685.1, AIZ41025.1, AIZ41466.1, AIZ41580.1, AIZ41581.1, AIZ41625.1, AIZ41634.1, AIZ42066.1, AIZ42271.1, AIZ42473.1, AIZ42481.1, AIZ42884.1, AIZ43254.1
Mixed, incl. C-type lectin fold, and Outer membrane protein beta-barrel domain 2: AIZ40148.1, AIZ40149.1, AIZ40404.1, AIZ40405.1, AIZ40501.1, AIZ40502.1, AIZ40503.1, AIZ40504.1, AIZ40685.1, AIZ41466.1, AIZ41580.1, AIZ41581.1, AIZ41625.1, AIZ41634.1, AIZ42271.1
Mixed, incl. C-type lectin fold, and Outer membrane protein beta-barrel domain 2: AIZ40404.1, AIZ40405.1, AIZ40501.1, AIZ40502.1, AIZ40503.1, AIZ40504.1, AIZ40685.1, AIZ41466.1, AIZ41625.1, AIZ41634.1
Mixed, incl. Outer membrane protein beta-barrel domain 2, and C-type lectin fold: AIZ40501.1, AIZ40502.1, AIZ40503.1, AIZ40504.1, AIZ41625.1
Mixed, incl. Ribosome hibernation promotion factor-like, and Ureohydrolase: AIZ40505.1, AIZ40643.1, AIZ42473.1, AIZ42481.1, AIZ42884.1, AIZ43254.1
Mixed, incl. Chaperone protein Skp, and POTRA domain: AIZ41517.1, AIZ41519.1, AIZ41521.1, AIZ41522.1, AIZ41523.1, AIZ41524.1
Outer membrane protein, bacterial, and Type IX secretion system membrane protein PorP/SprF: AIZ41087.1, AIZ41496.1, AIZ41497.1, AIZ43704.1, AIZ41745.1, AIZ41746.1, AIZ41773.1, AIZ42314.1, AIZ42315.1, AIZ42316.1, AIZ42421.1, AIZ42422.1, AIZ42423.1, AIZ42610.1, AIZ43442.1, AIZ43443.1, AIZ43445.1, AIZ43446.1
WD40-like beta propeller, and Type IX secretion system membrane protein PorP/SprF: AIZ41087.1, AIZ41496.1, AIZ41497.1, AIZ43704.1, AIZ41745.1, AIZ41746.1, AIZ41773.1, AIZ42421.1, AIZ42422.1, AIZ42423.1, AIZ43445.1, AIZ43446.1
Outer membrane protein, bacterial, and CalX-like domain superfamily: AIZ41087.1, AIZ41496.1, AIZ41497.1, AIZ43704.1, AIZ41745.1, AIZ41746.1
Mixed, incl. Lamin tail domain, and Ig-like domain CHU_C associated: AIZ42314.1, AIZ42315.1, AIZ42316.1, AIZ42610.1, AIZ43442.1, AIZ43443.1
Mixed, incl. Chaperone binding, and Sterol-sensing domain: AIZ40144.1, AIZ41201.1, AIZ41429.1, AIZ41432.1, AIZ42821.1, AIZ43087.1, AIZ43460.1
Mixed, incl. TPR repeat, and Ion transport: AIZ41043.1, AIZ41044.1, AIZ41045.1, AIZ41046.1, AIZ41047.1, AIZ41048.1
Ribosomal small subunit biogenesis, and Translation initiation factor activity: AIZ40342.1, truB, rbfA, rimP, infB
Mixed, incl. M penetrans paralogue 26, and Regulation of DNA recombination: AIZ41928.1, AIZ41929.1, AIZ41930.1, AIZ41931.1, AIZ41932.1, AIZ41933.1
